RNA processing > pre-mRNA splicing > spliceosome assembly and disassembly > RNA helicase activities > RNA helicase (Prp22)
Zea mays, MapMan bin assignment (PLAZA 5.0)

Identifier: 16.2.7.1.7
Parent bin: RNA processing > pre-mRNA splicing > spliceosome assembly and disassembly > RNA helicase activities

Genes assigned to this bin (1):
- LOC100281385 (ATP-dependent RNA helicase DHX8)
